A KEGG organism pathway
Organism: Legionella cardiaca (Prokaryotes > Bacteria > other Gammaproteobacteria > Legionella)
The steps and any description are KEGG's general ones. This genome's genes are matched to them by orthology.
Only part of this genome's gene assignments is listed here.

Reaction sequence 1:
(1) Pyruvate + Thiamin diphosphate => 2-(alpha-Hydroxyethyl)thiamine diphosphate. Pyruvate + Thiamin diphosphate <=> 2-(alpha-Hydroxyethyl)thiamine diphosphate + CO2 (R00014, EC 1.2.4.1). Catalysed by pyruvate dehydrogenase E1 component: aceE (PXX05_04755).
(2) 2-(alpha-Hydroxyethyl)thiamine diphosphate + Enzyme N6-(lipoyl)lysine <=> [Dihydrolipoyllysine-residue acetyltransferase] S-acetyldihydrolipoyllysine + Thiamin diphosphate (R03270, EC 1.2.4.1). Catalysed by pyruvate dehydrogenase E1 component: aceE.
(3) [Dihydrolipoyllysine-residue acetyltransferase] S-acetyldihydrolipoyllysine <=> Acetyl-CoA + Enzyme N6-(dihydrolipoyl)lysine. Acetyl-CoA + Enzyme N6-(dihydrolipoyl)lysine <=> CoA + [Dihydrolipoyllysine-residue acetyltransferase] S-acetyldihydrolipoyllysine (R02569, EC 2.3.1.12). Catalysed by pyruvate dehydrogenase E2 component (dihydrolipoyllysine-residue acetyltransferase): aceF (PXX05_04760).
  Alternative to steps 1-3: Pyruvate => Acetyl-CoA. Pyruvate + CoA + NAD+ <=> Acetyl-CoA + CO2 + NADH + H+ (R00209, EC 1.2.1.104). Catalysed by pyruvate dehydrogenase E1 component: aceE; dihydrolipoyl dehydrogenase: lpdA (PXX05_04765); pyruvate dehydrogenase E2 component (dihydrolipoyllysine-residue acetyltransferase): aceF. Alternatively: 2 Reduced ferredoxin + Acetyl-CoA + CO2 + 2 H+ <=> 2 Oxidized ferredoxin + Pyruvate + CoA (R01196, EC 1.2.7.11). Catalysed by 2-oxoglutarate/2-oxoacid ferredoxin oxidoreductase subunit alpha: PXX05_03525; 2-oxoglutarate/2-oxoacid ferredoxin oxidoreductase subunit beta: PXX05_03530.
(4) Enzyme N6-(dihydrolipoyl)lysine <=> Enzyme N6-(lipoyl)lysine. Enzyme N6-(dihydrolipoyl)lysine + NAD+ <=> Enzyme N6-(lipoyl)lysine + NADH + H+ (R07618, EC 1.8.1.4). Catalysed by dihydrolipoyl dehydrogenase: lpdA.

Reaction sequence 2:
(1) Acetyl-CoA <=> Acetyl phosphate. Acetyl-CoA + Orthophosphate <=> CoA + Acetyl phosphate (R00230, EC 2.3.1.8). Catalysed by phosphate acetyltransferase: PXX05_00850, PXX05_10750; phosphate acetyltransferase: pta (PXX05_06130).
(2) Acetyl phosphate <=> Acetate. ATP + Acetate <=> ADP + Acetyl phosphate (R00315, EC 2.7.2.1). Catalysed by acetate kinase: PXX05_00840, PXX05_06135, PXX05_10745.

Further reactions:
  (S)-Malate <=> Pyruvate + CO2. (S)-Malate + NADP+ <=> Pyruvate + CO2 + NADPH + H+ (R00216, EC 1.1.1.40). Catalysed by malate dehydrogenase (oxaloacetate-decarboxylating)(NADP+): PXX05_00605.
  Oxaloacetate <=> (S)-Malate. (S)-Malate + NAD+ <=> Oxaloacetate + NADH + H+ (R00342, EC 1.1.1.37). Catalysed by malate dehydrogenase: PXX05_01070.
  Pyruvate <=> Phosphoenolpyruvate. ATP + Pyruvate + H2O <=> AMP + Phosphoenolpyruvate + Orthophosphate (R00199, EC 2.7.9.2). Catalysed by pyruvate, water dikinase: ppsA (PXX05_07855).
  Phosphoenolpyruvate => Pyruvate. ATP + Pyruvate <=> ADP + Phosphoenolpyruvate (R00200, EC 2.7.1.40). Catalysed by pyruvate kinase: pyk (PXX05_12525).
  Acetyl phosphate => Acetate. Acetyl phosphate + H2O <=> Acetate + Orthophosphate (R00317, EC 3.6.1.7). Catalysed by acylphosphatase: PXX05_05155.
  Acetate <=> Acetyl adenylate. ATP + Acetate <=> Diphosphate + Acetyl adenylate (R00316, EC 6.2.1.1). Catalysed by acetyl-CoA synthetase: acs (PXX05_12575).
  Acetyl adenylate <=> Acetyl-CoA. Acetyl adenylate + CoA <=> AMP + Acetyl-CoA (R00236, EC 6.2.1.1). Catalysed by acetyl-CoA synthetase: acs.
  Acetyl-CoA => Acetoacetyl-CoA. 2 Acetyl-CoA <=> CoA + Acetoacetyl-CoA (R00238, EC 2.3.1.9). Catalysed by acetyl-CoA C-acetyltransferase: PXX05_06445, PXX05_09435, PXX05_09990.
  (S)-Malate <=> Pyruvate. (S)-Malate + NAD+ <=> Pyruvate + CO2 + NADH + H+ (R00214, EC 1.1.1.38). Catalysed by malate dehydrogenase (oxaloacetate-decarboxylating): PXX05_04495, PXX05_08800.
  Pyruvate => Oxaloacetate. ATP + Pyruvate + HCO3- <=> ADP + Orthophosphate + Oxaloacetate (R00344, EC 6.4.1.1). Catalysed by pyruvate carboxylase subunit A: PXX05_14970; pyruvate carboxylase subunit B: oadA (PXX05_01155).
  Acetyl-CoA => Malonyl-CoA. ATP + Acetyl-CoA + HCO3- <=> ADP + Orthophosphate + Malonyl-CoA (R00742, EC 6.4.1.2). Catalysed by acetyl-CoA carboxylase, biotin carboxylase subunit: accC (PXX05_01135); acetyl-CoA carboxylase carboxyl transferase subunit alpha: PXX05_07970; acetyl-CoA carboxylase carboxyl transferase subunit beta: accD (PXX05_05040); acetyl-CoA carboxylase biotin carboxyl carrier protein: accB (PXX05_01140).
  (R)-Lactate <=> Pyruvate. (R)-Lactate + NAD+ <=> Pyruvate + NADH + H+ (R00704, EC 1.1.1.28). Catalysed by D-lactate dehydrogenase: PXX05_14590.
  Phosphoenolpyruvate => Pyruvate. Nucleoside triphosphate + Pyruvate <=> NDP + Phosphoenolpyruvate (R02320, EC 2.7.1.40). Catalysed by pyruvate kinase: pyk.
  (S)-Malate <=> Fumarate. (S)-Malate <=> Fumarate + H2O (R01082, EC 4.2.1.2). Catalysed by fumarate hydratase, class II: fumC (PXX05_13905).
  (S)-Lactate => Pyruvate. (S)-Lactate + 2 Ferricytochrome c <=> Pyruvate + 2 Ferrocytochrome c + 2 H+ (R00196, EC 1.1.2.3). Catalysed by L-lactate dehydrogenase (cytochrome): lldD (PXX05_10215).
  Ethanol <=> Acetaldehyde. Ethanol + NADP+ <=> Acetaldehyde + NADPH + H+ (R00746, EC 1.1.1.2). Catalysed by alcohol/geraniol dehydrogenase (NADP+): PXX05_10605; alcohol dehydrogenase (NADP+): PXX05_00520.
  Ethanol <=> Acetaldehyde. Ethanol + NAD+ <=> Acetaldehyde + NADH + H+ (R00754, EC 1.1.1.1). Catalysed by alcohol dehydrogenase, propanol-preferring: PXX05_05135, PXX05_12360.
  (R)-S-Lactoylglutathione => (R)-Lactate. (R)-S-Lactoylglutathione + H2O <=> Glutathione + (R)-Lactate (R01736, EC 3.1.2.6). Catalysed by hydroxyacylglutathione hydrolase: gloB (PXX05_04595).
  (R)-S-Lactoylglutathione <=> Methylglyoxal. (R)-S-Lactoylglutathione <=> Glutathione + Methylglyoxal (R02530, EC 4.4.1.5). Catalysed by lactoylglutathione lyase: PXX05_14725.

This pathway is Pyruvate metabolism - Legionella cardiaca.
KEGG pathway lcad00620
Class: Metabolism > Carbohydrate metabolism

Modules complete in this genome:
  Phosphate acetyltransferase-acetate kinase pathway, acetyl-CoA => acetate (M00579)
  Pyruvate oxidation, pyruvate => acetyl-CoA (M00307)
